Phosphatidylethanolamine biosynthesis in Acidihalobacter prosperus

Class: Phospholipid metabolism. Proteins placed by automatic annotation (unreviewed entries).

Sub-pathway: phosphatidylethanolamine from CDP-diacylglycerol
Step 2 of 2: phosphatidylserine decarboxylase (EC 4.1.1.65). Genes: psd (Thpro_020162, A0A1A6C7A7)
  a 1,2-diacyl-sn-glycero-3-phospho-L-serine + H(+) = a 1,2-diacyl-sn-glycero-3-phosphoethanolamine + CO2 [RHEA:20828]
